Threonine and Lysine Metabolism in Clostridium grantii DSM 8605
Subsystem of EMBL GEMs Clostridium grantii DSM 8605, a genome-scale metabolic model of Clostridium grantii DSM 8605. It holds 14 reactions and 19 genes.
The model file names no subsystems; reactions are grouped by the subsystem or pathway that their identifiers have in BiGG, VMH, KEGG or MetaCyc, so a group may be only a fragment of its pathway.

- L-Aspartate + ATP <=> 4-Phospho-L-aspartate + ADP in the cytosol. Aspartate kinase (EC 2.7.2.4), encoded by WP_073336348.1 or WP_073336868.1.
- L-Aspartate 4-semialdehyde + NADP+ + Phosphate <=> 4-Phospho-L-aspartate + H+ + NADPH in the cytosol. Aspartate-semialdehyde dehydrogenase (EC 1.2.1.11), encoded by WP_073340893.1.
- L-Allo-threonine + NADP+ <=> L-2-Amino-3-oxobutanoate + H+ + NADPH in the cytosol. L-allo-threonine dehydrogenase (EC 1.1.1.381), no gene assigned.
- L-Homoserine + NADP+ <=> L-Aspartate 4-semialdehyde + H+ + NADPH in the cytosol. Homoserine dehydrogenase (NADPH) (EC 1.1.1.3), encoded by WP_073340188.1.
- L-Aspartate 4-semialdehyde + Pyruvate => 2,3-Dihydrodipicolinate + H+ + 2 H2O in the cytosol. Dihydrodipicolinate synthase, encoded by WP_073340892.1.
- 2,3-Dihydrodipicolinate + H+ + NADPH => NADP+ + 2,3,4,5-Tetrahydrodipicolinate in the cytosol. Dihydrodipicolinate reductase (NADPH) (EC 1.3.1.26), encoded by WP_073340891.1.
- H2O + Succinyl-CoA + 2,3,4,5-Tetrahydrodipicolinate => CoA + N-Succinyl-2-L-amino-6-oxoheptanedioate in the cytosol. Tetrahydrodipicolinate succinylase (EC 2.3.1.117), encoded by WP_073337338.1 or WP_073338755.1.
- 2-Oxoglutarate + N-Succinyl-LL-2,6-diaminoheptanedioate <=> L-Glutamate + N-Succinyl-2-L-amino-6-oxoheptanedioate in the cytosol. Succinyldiaminopimelate transaminase (EC 2.6.1.17), encoded by WP_073336204.1.
- ATP + L-Homoserine => ADP + H+ + O-Phospho-L-homoserine in the cytosol. Homoserine kinase (EC 2.7.1.39), encoded by WP_073340439.1.
- H2O + O-Phospho-L-homoserine => Phosphate + L-Threonine in the cytosol. Threonine synthase (EC 4.2.3.1), encoded by WP_073337747.1 or WP_073340190.1.
- H2O + N-Succinyl-LL-2,6-diaminoheptanedioate => LL-2,6-Diaminoheptanedioate + Succinate in the cytosol. Succinyl-diaminopimelate desuccinylase (EC 3.5.1.18), encoded by WP_073336398.1 or WP_073339175.1.
- LL-2,6-Diaminoheptanedioate <=> Meso-2,6-Diaminoheptanedioate in the cytosol. Diaminopimelate epimerase (EC 5.1.1.7), encoded by WP_073337257.1.
- Meso-2,6-Diaminoheptanedioate + H+ => CO2 + L-Lysine in the cytosol. Diaminopimelate decarboxylase (EC 4.1.1.20), encoded by WP_073335804.1 or WP_073338204.1.
- H+ + L-Lysine => 1,5-Diaminopentane + CO2 in the cytosol. Lysine decarboxylase (EC 4.1.1.18), encoded by WP_073340091.1 or WP_073340698.1.